(R)-mevalonate biosynthesis in Agaricus bisporus var. burnettii JB137-S8

Class: Metabolic intermediate biosynthesis. Proteins placed by automatic annotation (unreviewed entries).

Sub-pathway: (R)-mevalonate from acetyl-CoA
Step 3 of 3: hydroxymethylglutaryl-CoA reductase (NADPH) (EC 1.1.1.34). Genes: AGABI1DRAFT_64187 (K5WYG8)
  (R)-mevalonate + 2 NADP(+) + CoA = (3S)-3-hydroxy-3-methylglutaryl-CoA + 2 NADPH + 2 H(+) [RHEA:15989]
